L-tryptophan degradation via kynurenine pathway in Photobacterium galatheae

Class: Amino-acid degradation. Proteins placed by automatic annotation (unreviewed entries).

Sub-pathway: L-kynurenine from L-tryptophan
Step 1 of 2: tryptophan 2,3-dioxygenase (EC 1.13.11.11). Genes: kynA (EA58_00645, A0A066RSS4)
  L-tryptophan + O2 = N-formyl-L-kynurenine [RHEA:24536]
Step 2 of 2: arylformamidase (EC 3.5.1.9). Genes: kynB (EA58_00640, A0A066S177)
  N-formyl-L-kynurenine + H2O = L-kynurenine + formate + H(+) [RHEA:13009]
